# Polyketide sugar unit biosynthesis - Acidipropionibacterium virtanenii
KEGG pathway acij00523
Organism: Acidipropionibacterium virtanenii (Prokaryotes > Bacteria > Actinomycetota > Acidipropionibacterium)
Projected from a reference pathway through KEGG orthologs, so not all of it need apply to this organism.
Class: Metabolism > Metabolism of terpenoids and polyketides

## dTDP-L-Rha biosynthesis, Glc-1P => dTDP-L-Rha (module M00793, complete in this genome)
1. D-Glucose 1-phosphate => dTDP-glucose. dTTP + D-Glucose 1-phosphate <=> Diphosphate + dTDP-glucose (R02328, EC 2.7.7.24). Catalysed by glucose-1-phosphate thymidylyltransferase: rmlA (JS278_02737), hddC (JS278_00868).
2. dTDP-glucose => dTDP-4-oxo-6-deoxy-D-glucose. dTDP-glucose <=> dTDP-4-oxo-6-deoxy-D-glucose + H2O (R06513, EC 4.2.1.46). Catalysed by dTDP-glucose 4,6-dehydratase: rmlB (JS278_02738).
3. dTDP-4-oxo-6-deoxy-D-glucose <=> dTDP-4-dehydro-beta-L-rhamnose (R06514, EC 5.1.3.13). Catalysed by dTDP-4-dehydrorhamnose 3,5-epimerase/reductase: rfbC (JS278_02739).
4. dTDP-4-dehydro-beta-L-rhamnose => dTDP-L-rhamnose. dTDP-L-rhamnose + NADP+ <=> dTDP-4-dehydro-beta-L-rhamnose + NADPH + H+ (R02777, EC 1.1.1.133). Catalysed by dTDP-4-dehydrorhamnose 3,5-epimerase/reductase: rfbC.

## Modules complete in this genome
  dTDP-L-Rha biosynthesis, Glc-1P => dTDP-L-Rha (M00793)
